Sulfate assimilation in Drosophila navojoa

Class: Sulfur metabolism. Proteins placed by automatic annotation (unreviewed entries).

Member: sulfate adenylyltransferase (EC 2.7.7.4). Genes: AWZ03_003912 (A0A484BLX4)
  sulfate + ATP + H(+) = adenosine 5'-phosphosulfate + diphosphate [RHEA:18133]
